UDP-N-acetyl-D-glucosamine biosynthesis II in Chlorella ohadii
Subsystem of Chlorella Ohadii GEM (fayazsoleymani/c_ohadii_GEM), a genome-scale metabolic model of Chlorella ohadii. It holds 3 reactions and 4 genes.
The model file names no subsystems; reactions are grouped by the subsystem or pathway that their identifiers have in BiGG, VMH, KEGG or MetaCyc, so a group may be only a fragment of its pathway.

- acetyl-CoA + D-GLUCOSAMINE-6-P → CoA + N-ACETYL-D-GLUCOSAMINE-6-P + H+ in the cytoplasm. glucosamine-6-phosphate acetyltransferase;glucosamine 6-phosphate N-acetylase;glucosamine-6-phosphate N-acetyltransferase (EC 2.3.1.4), encoded by KAI7845197.1.
- UTP [cytoplasm] + H+ [cytoplasm] + N-acetyl-alpha-D-glucosamine 1-phosphate [cytoplasm] + 1.19251e-05 prot_KAI7838506.1 [0] → diphosphate [cytoplasm] + UDP-N-acetyl-alpha-D-glucosamine [cytoplasm]. UDP-N-acetylglucosamine pyrophosphorylase;UDP-N-acetylglucosamine diphosphorylase;N-acetylglucosamine-1-phosphate uridyltransferase;N-acetylglucosamine-1-phosphate uridylyltransferase (EC 2.7.7.23), encoded by KAI7840151.1.
- D-glucopyranose-6-phosphate [cytoplasm] → pmet_PGLUCISOM-RXN [0]. glucose-6-phosphate isomerase;phosphoglucose isomerase;phosphohexose isomerase;glucose 6-phosphate isomerase;Glucose-6-phosphate isomerase (EC 5.3.1.9), encoded by KAI7835527.1 and KAI7837397.1. Closed in the default model.